# Cgn
Organism: Rattus norvegicus (translated from human by orthology)
Identifier: D4A4X4

Regulation collected from pathway and interaction resources:
Phosphorylation at Ser132 by Prkaa1 [PhosphoSite]